Organism: Caryophanon tenue. Proteins placed by automatic annotation (unreviewed entries).

Sub-pathway: L-serine from 3-phospho-D-glycerate
Step 1 of 3: phosphoglycerate dehydrogenase (EC 1.1.1.95); 2-oxoglutarate reductase (EC 1.1.1.399). Genes: A6M13_11750 (A0A1C0YIN1)
  (2R)-3-phosphoglycerate + NAD(+) = 3-phosphooxypyruvate + NADH + H(+) [RHEA:12641]
  (R)-2-hydroxyglutarate + NAD(+) = 2-oxoglutarate + NADH + H(+) [RHEA:49612]
Step 2 of 3: phosphoserine transaminase (EC 2.6.1.52). Genes: serC (A6M13_07185, A0A1C0Y5P5)
  O-phospho-L-serine + 2-oxoglutarate = 3-phosphooxypyruvate + L-glutamate [RHEA:14329]
  4-(phosphooxy)-L-threonine + 2-oxoglutarate = (R)-3-hydroxy-2-oxo-4-phosphooxybutanoate + L-glutamate [RHEA:16573]

Pathway: L-serine biosynthesis (amino-acid biosynthesis) in Caryophanon tenue.
